Subunit: OBSL1
Organism: Homo sapiens

Predicted complexes listed under this subunit:
1. OBSL1, ADPRH [hu.MAP3]
2. OBSL1, RASGEF1B, DNAAF8 [hu.MAP3]